Organism: Gossypium hirsutum
Source: MapMan bin assignment (PLAZA 5.0)

Molybdenum cofactor biosynthesis (17):
Gohir.D06G175400 Gohir.D05G373600 Gohir.D07G123100 Gohir.D08G018900 Gohir.A01G052750 Gohir.A06G168000 Gohir.D01G027500 Gohir.A08G009100 Gohir.D11G102000 Gohir.D05G078700 Gohir.A11G097200 Gohir.A08G008900 Gohir.A05G076000 Gohir.A01G039700 Gohir.1Z049437 Gohir.D08G019100 Gohir.A07G118800

FMN/FAD biosynthesis (32):
Gohir.A05G005700, Gohir.A05G165500, Gohir.A13G075901, Gohir.A08G226100, Gohir.A03G016300, Gohir.A03G175500, Gohir.D05G168500, Gohir.D03G130200, Gohir.D08G043500, Gohir.A03G038200, Gohir.A08G032600, Gohir.A11G012100, Gohir.D11G011300, Gohir.D13G091400, Gohir.D03G049300, Gohir.D09G124200, Gohir.D09G124300, Gohir.A04G135700, Gohir.A10G137800, Gohir.A04G114600, Gohir.D03G151600, Gohir.D04G178800, Gohir.A13G086435, Gohir.D08G246500, Gohir.D04G156000,
Gohir.A09G128300, Gohir.D05G006400, Gohir.A04G109424, Gohir.D02G199200, Gohir.A02G138800, Gohir.D04G148900, Gohir.A09G128200

Iron-sulfur cluster assembly machinery (106):
Gohir.A01G182600, Gohir.A01G200100, Gohir.A01G206500, Gohir.A02G105801, Gohir.A02G114500, Gohir.A02G138100, Gohir.A02G165100, Gohir.A03G011900, Gohir.A03G022800, Gohir.A03G069100, Gohir.A03G154550, Gohir.A03G161900, Gohir.A03G193500, Gohir.A04G002600, Gohir.A04G063300, Gohir.A04G118800, Gohir.A04G132800, Gohir.A05G003800, Gohir.A05G021400, Gohir.A05G035600, Gohir.A05G169500, Gohir.A05G255700, Gohir.A05G285900, Gohir.A05G287600, Gohir.A05G312450,
Gohir.A05G312500, Gohir.A06G079201, Gohir.A06G189400, Gohir.A06G204500, Gohir.A07G004800, Gohir.A07G056000, Gohir.A07G116600, Gohir.A07G123200, Gohir.A07G233100, Gohir.A08G060900, Gohir.A08G158300, Gohir.A08G186600, Gohir.A08G226900, Gohir.A09G013133, Gohir.A09G033520, Gohir.A10G084000, Gohir.A11G008400, Gohir.A11G124700, Gohir.A11G208901, Gohir.A12G017300, Gohir.A12G017400, Gohir.A12G081500, Gohir.A12G123100, Gohir.A12G180600, Gohir.A12G221000,
Gohir.A13G158700, Gohir.A13G219500, Gohir.D01G173700, Gohir.D01G190200, Gohir.D01G195900, Gohir.D02G151350, Gohir.D02G185101, Gohir.D02G214600, Gohir.D03G014900, Gohir.D03G048800, Gohir.D03G055500, Gohir.D03G077800, Gohir.D03G095600, Gohir.D03G145900, Gohir.D03G157900, Gohir.D04G100300, Gohir.D04G160500, Gohir.D04G176400, Gohir.D05G004200, Gohir.D05G022766, Gohir.D05G022900, Gohir.D05G037100, Gohir.D05G172700, Gohir.D05G257400, Gohir.D05G287000,
Gohir.D05G288800, Gohir.D05G314000, Gohir.D05G386800, Gohir.D06G078600, Gohir.D06G197800, Gohir.D06G217000, Gohir.D07G007400, Gohir.D07G060300, Gohir.D07G121000, Gohir.D07G127100, Gohir.D07G240300, Gohir.D08G178600, Gohir.D08G204800, Gohir.D08G247300, Gohir.D09G011800, Gohir.D09G033800, Gohir.D10G104800, Gohir.D11G007600, Gohir.D11G129900, Gohir.D11G214600, Gohir.D12G018000, Gohir.D12G018100, Gohir.D12G078300, Gohir.D12G126700, Gohir.D12G183150,
Gohir.D12G183300, Gohir.D12G223300, Gohir.D13G044800, Gohir.D13G163800, Gohir.D13G223050, Gohir.D13G223200

Tetrapyrrol biosynthesis (72):
Gohir.A07G048500, Gohir.D11G161800, Gohir.D06G054525, Gohir.D11G232400, Gohir.A04G042000, Gohir.A03G053920, Gohir.A05G215700, Gohir.D05G218800, Gohir.A05G261400, Gohir.A06G193900, Gohir.A05G375600, Gohir.A08G248700, Gohir.A07G222400, Gohir.A03G165100, Gohir.D05G114500, Gohir.A06G055800, Gohir.A13G217700, Gohir.D05G045150, Gohir.D13G205200, Gohir.D09G245800, Gohir.D07G191700, Gohir.A05G043501, Gohir.D04G064100, Gohir.A13G199700, Gohir.A05G138800,
Gohir.D03G112900, Gohir.A01G055100, Gohir.D07G052800, Gohir.D04G148100, Gohir.A11G226500, Gohir.D05G141000, Gohir.D02G127900, Gohir.D01G012800, Gohir.D08G060400, Gohir.A05G114100, Gohir.D05G203500, Gohir.D06G201700, Gohir.D07G229100, Gohir.A07G184900, Gohir.D13G221350, Gohir.A03G054100, Gohir.A05G279500, Gohir.D10G064800, Gohir.D07G090325, Gohir.D08G096333, Gohir.D05G281100, Gohir.D11G259201, Gohir.D05G237801, Gohir.D08G269600, Gohir.D05G341200,
Gohir.A09G244900, Gohir.D01G143966, Gohir.A05G016450, Gohir.D05G263500, Gohir.A05G235500, Gohir.D03G112950, Gohir.D01G113000, Gohir.D02G188300, Gohir.A11G154900, Gohir.D06G088500, Gohir.A05G200200, Gohir.D01G042756, Gohir.A11G105300, Gohir.A01G011600, Gohir.A08G050600, Gohir.D11G110200, Gohir.A01G125400, Gohir.A05G375550, Gohir.D04G040200, Gohir.A10G063300, Gohir.D11G232500, Gohir.A04G108500

Chlorophyll (70):
Gohir.1Z049412 Gohir.A01G192400 Gohir.A02G069400 Gohir.A02G072900 Gohir.A03G013200 Gohir.A03G022600 Gohir.A03G067100 Gohir.A03G073700 Gohir.A04G024700 Gohir.A04G092900 Gohir.A04G104700 Gohir.A05G023400 Gohir.A05G235300 Gohir.A06G200700 Gohir.A07G047000 Gohir.A07G105000 Gohir.A08G010700 Gohir.A08G141100 Gohir.A08G156900 Gohir.A08G177300 Gohir.A08G187200 Gohir.A09G105100 Gohir.A09G122100 Gohir.A09G211000 Gohir.A10G030400
Gohir.A10G101275 Gohir.A10G119800 Gohir.A10G124100 Gohir.A10G137100 Gohir.A10G194300 Gohir.A11G192100 Gohir.A12G061100 Gohir.A12G100000 Gohir.A13G063400 Gohir.A13G145100 Gohir.D01G177500 Gohir.D02G076100 Gohir.D02G080100 Gohir.D03G093600 Gohir.D03G100100 Gohir.D03G146100 Gohir.D03G154700 Gohir.D04G132200 Gohir.D04G144500 Gohir.D05G024900 Gohir.D05G237600 Gohir.D05G359200 Gohir.D06G208200 Gohir.D07G051300 Gohir.D07G109100
Gohir.D08G021000 Gohir.D08G162200 Gohir.D08G177300 Gohir.D08G195700 Gohir.D08G205500 Gohir.D09G101800 Gohir.D09G118200 Gohir.D09G204400 Gohir.D10G031300 Gohir.D10G129500 Gohir.D10G146800 Gohir.D10G152933 Gohir.D10G166900 Gohir.D10G201400 Gohir.D11G198600 Gohir.D12G061200 Gohir.D12G102900 Gohir.D13G058800 Gohir.D13G149866 Gohir.D13G149932

Phylloquinone biosynthesis (18):
Gohir.A01G160000, Gohir.A02G059600, Gohir.A03G107400, Gohir.A03G138500, Gohir.A03G175100, Gohir.A04G049100, Gohir.A05G110600, Gohir.A11G289100, Gohir.A12G175340, Gohir.D01G150000, Gohir.D02G065300, Gohir.D02G132466, Gohir.D02G161500, Gohir.D02G198600, Gohir.D05G111000, Gohir.D05G331200, Gohir.D11G303400, Gohir.D12G178408

Lipoic acid biosynthesis (6):
Gohir.A05G197900, Gohir.A13G056600, Gohir.A13G215000, Gohir.D05G200800, Gohir.D13G065300, Gohir.D13G218700

Thiamine pyrophosphate biosynthesis (22):
Gohir.A08G042700, Gohir.A12G131600, Gohir.D07G158800, Gohir.D11G254700, Gohir.A10G120500, Gohir.D13G034200, Gohir.D08G052500, Gohir.A01G075700, Gohir.D05G171200, Gohir.D01G063000, Gohir.D03G117800, Gohir.D10G145900, Gohir.A06G145200, Gohir.A13G035900, Gohir.A03G049500, Gohir.A08G217800, Gohir.D06G151000, Gohir.D08G234800, Gohir.A11G244600, Gohir.D12G135400, Gohir.A07G152600, Gohir.A05G168100

S-adenosyl methionine (SAM) cycle (23):
Gohir.D11G111300, Gohir.A02G057600, Gohir.A11G323900, Gohir.A11G106400, Gohir.A08G121100, Gohir.A02G019000, Gohir.D02G063400, Gohir.D03G103000, Gohir.D08G142400, Gohir.D02G022300, Gohir.D09G141700, Gohir.D04G110400, Gohir.A10G127200, Gohir.A03G063300, Gohir.D12G124900, Gohir.D10G138700, Gohir.A12G121100, Gohir.A04G071900, Gohir.D09G200200, Gohir.D11G343000, Gohir.D07G135100, Gohir.A09G145900, Gohir.A09G206600

A biosynthesis (26):
Gohir.A01G187300 Gohir.A05G194200 Gohir.A05G412600 Gohir.A06G010300 Gohir.A07G156000 Gohir.A08G032200 Gohir.A08G133000 Gohir.A09G170800 Gohir.A11G001066 Gohir.A12G010200 Gohir.A12G064100 Gohir.A12G143500 Gohir.A12G274200 Gohir.D01G182400 Gohir.D04G003400 Gohir.D05G197400 Gohir.D06G007700 Gohir.D07G162300 Gohir.D08G043100 Gohir.D08G154300 Gohir.D09G166500 Gohir.D11G000700 Gohir.D12G010300 Gohir.D12G064000 Gohir.D12G148200
Gohir.D12G274900

Tetrahydrofolate (58):
Gohir.A10G127700, Gohir.A05G191700, Gohir.A10G197300, Gohir.A01G051200, Gohir.A04G112940, Gohir.A10G206600, Gohir.D12G010600, Gohir.A01G197500, Gohir.A11G140200, Gohir.D13G069200, Gohir.D09G199900, Gohir.A06G165900, Gohir.D12G253700, Gohir.D10G138300, Gohir.A03G007600, Gohir.A04G113000, Gohir.D02G217400, Gohir.A07G120500, Gohir.D10G204401, Gohir.D10G187500, Gohir.A05G400500, Gohir.D08G187500, Gohir.D12G252700, Gohir.A04G036300, Gohir.D01G122500,
Gohir.D05G195000, Gohir.D10G214700, Gohir.A09G206300, Gohir.D09G062150, Gohir.D10G204150, Gohir.D06G171200, Gohir.D07G124700, Gohir.D04G015400, Gohir.D12G163500, Gohir.A01G135300, Gohir.D01G187700, Gohir.D06G171300, Gohir.D12G050100, Gohir.D03G163400, Gohir.D06G094400, Gohir.A12G010400, Gohir.D04G154300, Gohir.A06G094900, Gohir.D01G041000, Gohir.A10G180700, Gohir.D07G205000, Gohir.A08G169100, Gohir.A12G051800, Gohir.D01G004300, Gohir.A01G004300,
Gohir.A03G196200, Gohir.A01G051400, Gohir.A07G198600, Gohir.D08G057950, Gohir.A13G071200, Gohir.D05G347100, Gohir.A12G160100, Gohir.A12G251800

Biotin biosynthesis (8):
Gohir.A01G231200, Gohir.A03G059500, Gohir.A05G236400, Gohir.A13G211900, Gohir.D01G221300, Gohir.D03G106400, Gohir.D05G234700, Gohir.D13G216000

Pyridoxalphosphate biosynthesis (14):
Gohir.A01G227300 Gohir.A04G090300 Gohir.A05G074000 Gohir.A05G130800 Gohir.A09G165300 Gohir.A10G080400 Gohir.A11G161800 Gohir.D01G217100 Gohir.D04G130400 Gohir.D05G076900 Gohir.D05G130200 Gohir.D09G160900 Gohir.D10G070900 Gohir.D11G168100

Prenylquinone biosynthesis (45):
Gohir.A03G104700 Gohir.D02G041700 Gohir.D09G196900 Gohir.D12G138100 Gohir.D10G149800 Gohir.D11G110800 Gohir.A02G034900 Gohir.D03G050600 Gohir.D11G131200 Gohir.D12G141600 Gohir.D05G144800 Gohir.D10G050200 Gohir.A02G140100 Gohir.A12G137650 Gohir.A08G063400 Gohir.A06G078200 Gohir.D13G155500 Gohir.A12G134500 Gohir.A13G151300 Gohir.D07G109900 Gohir.A10G043800 Gohir.A01G174700 Gohir.A11G105900 Gohir.A11G125800 Gohir.A05G142500
Gohir.A07G106000 Gohir.A05G005100 Gohir.A09G202800 Gohir.D05G006000 Gohir.D09G126900 Gohir.A12G137450 Gohir.D08G072000 Gohir.D08G028800 Gohir.A10G117300 Gohir.A01G174300 Gohir.D09G197033 Gohir.D10G045000 Gohir.D01G165850 Gohir.D02G129900 Gohir.A10G049500 Gohir.D06G077200 Gohir.A12G137600 Gohir.D01G165500 Gohir.A08G018200 Gohir.A09G131000

NAD/NADP biosynthesis (34):
Gohir.D12G070200, Gohir.A02G110300, Gohir.A12G072300, Gohir.A07G220600, Gohir.A01G152800, Gohir.D09G109500, Gohir.A08G111660, Gohir.D07G227300, Gohir.A08G025200, Gohir.A03G165200, Gohir.A08G111640, Gohir.D07G060300, Gohir.A04G069100, Gohir.D08G124600, Gohir.D03G069002, Gohir.D03G035850, Gohir.D04G107400, Gohir.D05G239900, Gohir.A07G056000, Gohir.D08G035700, Gohir.A12G016700, Gohir.A01G047600, Gohir.A09G113000, Gohir.D12G017300, Gohir.A11G193300,
Gohir.A05G069800, Gohir.D02G188400, Gohir.D01G145600, Gohir.D05G072700, Gohir.D11G216100, Gohir.A05G237900, Gohir.D01G038300, Gohir.D11G200400, Gohir.A11G207200

MapMan bin: Coenzyme metabolism
Identifier: 7
Child terms with annotated genes: Coenzyme metabolism > molybdenum cofactor biosynthesis (17); Coenzyme metabolism > FMN/FAD biosynthesis (32); Coenzyme metabolism > iron-sulfur cluster assembly machinery (106); Coenzyme metabolism > tetrapyrrol biosynthesis (72); Coenzyme metabolism > chlorophyll metabolism (70); Coenzyme metabolism > phylloquinone biosynthesis (18); Coenzyme metabolism > lipoic acid biosynthesis (6); Coenzyme metabolism > thiamine pyrophosphate biosynthesis (22); Coenzyme metabolism > S-adenosyl methionine (SAM) cycle (23); Coenzyme metabolism > coenzyme A biosynthesis (26); Coenzyme metabolism > tetrahydrofolate metabolism (58); Coenzyme metabolism > biotin biosynthesis (8); Coenzyme metabolism > pyridoxalphosphate biosynthesis (14); Coenzyme metabolism > prenylquinone biosynthesis (45); Coenzyme metabolism > NAD/NADP biosynthesis (34)
